Protein biosynthesis > organelle machinery > mitochondrial ribosome > small ribosomal subunit proteome > component mtRPS11
Secale cereale, MapMan bin assignment (PLAZA 5.0)

Identifier: 17.7.1.2.9
Parent bin: Protein biosynthesis > organelle machinery > mitochondrial ribosome > small ribosomal subunit proteome

Genes assigned to this bin (3):
- GWHGASIY010785
- GWHGASIY012092
- GWHGASIY035012
